# Virion - Lassa virus and SFTS virus - Bombus impatiens (common eastern bumble bee)
KEGG pathway bim03273
Organism: Bombus impatiens (common eastern bumble bee) (Eukaryotes > Animals > Insects > Hymenoptera)
The steps and any description are KEGG's general ones. This genome's genes are matched to them by orthology.
Class: Genetic Information Processing > Information processing in viruses

## Genes
Lamp1 (100744821): lysosome-associated membrane glycoprotein 1 [K06528]
100745910: dystroglycan isoform X1 [K06265]
zip (100746820): myosin heavy chain, non-muscle isoform X7 [K10352]
